One subsystem of EMBL GEMs Caballeronia telluris, a genome-scale metabolic model of Caballeronia telluris: 23 reactions and 24 genes.
The model file names no subsystems; reactions are grouped by the subsystem or pathway that their identifiers have in BiGG, VMH, KEGG or MetaCyc, so a group may be only a fragment of its pathway.

1. Adenylosuccinate synthase, EC 6.3.4.4
   L-Aspartate + GTP + IMP → N6-(1,2-Dicarboxyethyl)-AMP + GDP + 2 H+ + Phosphate  (cytosol)
   Genes: WP_087631138.1

2. Adenylsuccinate lyase, EC 4.3.2.2
   N6-(1,2-Dicarboxyethyl)-AMP ⇌ AMP + Fumarate  (cytosol)
   Genes: WP_087631628.1

3. Adenylosuccinate lyase, EC 4.3.2.2
   (S)-2-[5-Amino-1-(5-phospho-D-ribosyl)imidazole-4-carboxamido]succinate ⇌ 5-Amino-1-(5-Phospho-D-ribosyl)imidazole-4-carboxamide + Fumarate  (cytosol)
   Genes: WP_087631628.1

4. Phosphoribosylaminoimidazolecarboxamide formyltransferase, EC 2.1.2.3
   10-Formyltetrahydrofolate + 5-Amino-1-(5-Phospho-D-ribosyl)imidazole-4-carboxamide ⇌ 5-Formamido-1-(5-phospho-D-ribosyl)imidazole-4-carboxamide + 5,6,7,8-Tetrahydrofolate  (cytosol)
   Genes: WP_087629392.1

5. IMP cyclohydrolase, EC 3.5.4.10
   H2O + IMP ⇌ 5-Formamido-1-(5-phospho-D-ribosyl)imidazole-4-carboxamide  (cytosol)
   Genes: WP_087629392.1

6. Phosphoribosylglycinamide formyltransferase, EC 2.1.2.2
   10-Formyltetrahydrofolate + N1-(5-Phospho-D-ribosyl)glycinamide ⇌ N2-Formyl-N1-(5-phospho-D-ribosyl)glycinamide + H+ + 5,6,7,8-Tetrahydrofolate  (cytosol)
   Genes: WP_087630843.1

7. Phosphoribosylformylglycinamidine synthase, EC 6.3.5.3
   ATP + N2-Formyl-N1-(5-phospho-D-ribosyl)glycinamide + L-Glutamine + H2O → ADP + 2-(Formamido)-N1-(5-phospho-D-ribosyl)acetamidine + L-Glutamate + H+ + Phosphate  (cytosol)
   Genes: WP_087630297.1

8. Phosphoribosylaminoimidazole synthase, EC 6.3.3.1
   ATP + 2-(Formamido)-N1-(5-phospho-D-ribosyl)acetamidine → ADP + 5-amino-1-(5-phospho-D-ribosyl)imidazole + 2 H+ + Phosphate  (cytosol)
   Genes: WP_087633020.1

9. Aspartate carbamoyltransferase, EC 2.1.3.2
   L-Aspartate + Carbamoyl phosphate → N-Carbamoyl-L-aspartate + H+ + Phosphate  (cytosol)
   Genes: WP_087631248.1 or WP_087631498.1

10. Dihydroorotase, EC 3.5.2.3
   (S)-Dihydroorotate + H2O ⇌ N-Carbamoyl-L-aspartate + H+  (cytosol)
   Genes: WP_087629381.1 or WP_087631248.1 or WP_087631497.1

11. CTP synthase (glutamine), EC 6.3.4.2
   ATP + L-Glutamine + H2O + UTP → ADP + CTP + L-Glutamate + 2 H+ + Phosphate  (cytosol)
   Genes: WP_087628854.1 or WP_087633881.1

12. Dihydoorotic acid dehydrogenase (quinone8)
   (S)-Dihydroorotate + Ubiquinone-8 → Orotate + Ubiquinol-8  (cytosol)
   Genes: WP_087632206.1

13. Orotate phosphoribosyltransferase, EC 2.4.2.10
   Orotidine 5'-phosphate + Diphosphate ⇌ Orotate + 5-Phospho-alpha-D-ribose 1-diphosphate  (cytosol)
   Genes: WP_087631669.1

14. Glutamine phosphoribosyldiphosphate amidotransferase, EC 2.4.2.14
   L-Glutamine + H2O + 5-Phospho-alpha-D-ribose 1-diphosphate → L-Glutamate + Diphosphate + 5-Phospho-beta-D-ribosylamine  (cytosol)
   Genes: WP_087632783.1

15. Phosphoribosylglycinamide synthase, EC 6.3.4.13
   ATP + Glycine + 5-Phospho-beta-D-ribosylamine ⇌ ADP + N1-(5-Phospho-D-ribosyl)glycinamide + H+ + Phosphate  (cytosol)
   Genes: WP_087629103.1

16. GAR transformylase-T, EC 2.1.2.-
   ATP + Formate + N1-(5-Phospho-D-ribosyl)glycinamide → ADP + N2-Formyl-N1-(5-phospho-D-ribosyl)glycinamide + H+ + Phosphate  (cytosol)
   Genes: WP_087628973.1

17. Dihydroorotic acid (menaquinone-8)
   (S)-Dihydroorotate + Menaquinone 8 → Menaquinol 8 + Orotate  (cytosol)
   Genes: WP_087632206.1

18. Dihydoorotic acid dehydrogenase  irreversible, EC 1.3.99.11
   (S)-Dihydroorotate + O2 → Hydrogen peroxide + Orotate  (cytosol)
   Genes: WP_087632206.1

19. IMP dehydrogenase, EC 1.1.1.205
   H2O + IMP + NAD+ → H+ + NADH + Xanthosine 5'-phosphate  (cytosol)
   Genes: WP_087628758.1 or WP_087630865.1 or WP_087631136.1

20. GMP synthase, EC 6.3.5.2
   ATP + Ammonium + Xanthosine 5'-phosphate → AMP + GMP + 2 H+ + Diphosphate  (cytosol)
   Genes: WP_087631770.1

21. GMP synthase, EC 6.3.5.2
   ATP + L-Glutamine + H2O + Xanthosine 5'-phosphate → AMP + L-Glutamate + GMP + 2 H+ + Diphosphate  (cytosol)
   Genes: WP_087631134.1 or WP_087631770.1

22. Orotidine-5'-phosphate decarboxylase, EC 4.1.1.23
   H+ + Orotidine 5'-phosphate → CO2 + UMP  (cytosol)
   Genes: WP_087632278.1

23. Phosphoribosylaminoimidazolesuccinocarboxamide synthase, EC 6.3.2.6
   5-amino-1-(5-phospho-D-ribosyl)imidazole-4-carboxylate + L-Aspartate + ATP → (S)-2-[5-Amino-1-(5-phospho-D-ribosyl)imidazole-4-carboxamido]succinate + ADP + H+ + Phosphate  (cytosol)
   Genes: WP_087631565.1

Genes: WP_087631628.1, WP_087631138.1, WP_087629392.1, WP_087631248.1, WP_087631498.1, WP_087628854.1, WP_087633881.1, WP_087632206.1, WP_087629381.1, WP_087631497.1, WP_087630843.1, WP_087628973.1, WP_087632783.1, WP_087631770.1, WP_087631134.1, WP_087628758.1, WP_087630865.1, WP_087631136.1, WP_087632278.1, WP_087631669.1, WP_087629103.1, WP_087633020.1, WP_087631565.1, WP_087630297.1

Subsystem: Purine and Pyrimidine Biosynthesis